EMBL GEMs Corynebacterium capitovis DSM 44611: Cell Envelope Biosynthesis
Organism: Corynebacterium capitovis DSM 44611
54 reactions and 28 genes.
The model file names no subsystems; reactions are grouped by the subsystem or pathway that their identifiers have in BiGG, VMH, KEGG or MetaCyc, so a group may be only a fragment of its pathway.

1. D-alanine-D-alanine ligase (reversible), EC 6.3.2.4
   2 D-Alanine + ATP <=> ADP + D-Alanyl-D-alanine + H+ + Phosphate  (cytosol)
   Genes: WP_018017764.1

2. UDP-N-acetylmuramoyl-L-alanyl-D-glutamyl-meso-2,6-diaminopimeloyl-D-alanyl-D-alanine synthetase, EC 6.3.2.10
   D-Alanyl-D-alanine + ATP + UDP-N-acetylmuramoyl-L-alanyl-D-gamma-glutamyl-meso-2,6-diaminopimelate => ADP + H+ + Phosphate + UDP-N-acetylmuramoyl-L-alanyl-D-glutamyl-meso-2,6-diaminopimeloyl-D-alanyl-D-alanine  (cytosol)
   Genes: WP_018016754.1

3. Phospho-N-acetylmuramoyl-pentapeptide-transferase (meso-2,6-diaminopimelate), EC 2.7.8.13
   Undecaprenyl phosphate + UDP-N-acetylmuramoyl-L-alanyl-D-glutamyl-meso-2,6-diaminopimeloyl-D-alanyl-D-alanine => Undecaprenyl-diphospho-N-acetylmuramoyl-L-alanyl-D-glutamyl-meso-2,6-diaminopimeloyl-D-alanyl-D-alanine + UMP  (cytosol)
   Genes: WP_018016755.1

4. UDP-N-acetylglucosamine-N-acetylmuramyl-(pentapeptide)pyrophosphoryl-undecaprenol N-acetylglucosamine transferase, EC 2.4.1.227
   UDP-N-acetyl-D-glucosamine + Undecaprenyl-diphospho-N-acetylmuramoyl-L-alanyl-D-glutamyl-meso-2,6-diaminopimeloyl-D-alanyl-D-alanine => H+ + Undecaprenyl-diphospho-N-acetylmuramoyl-(N-acetylglucosamine)-L-ala-D-glu-meso-2,6-diaminopimeloyl-D-ala-D-ala + UDP  (cytosol)
   Genes: WP_018016758.1

5. Fatty-acid-CoA ligase (decanoate transport via vectoral Co-A coupling)
   ATP [cytosol] + Coenzyme A [cytosol] + Decanoate (n-C10:0) [periplasm] + H+ [periplasm] => AMP [cytosol] + Decanoyl-CoA (n-C10:0CoA) [cytosol] + H+ [cytosol] + Diphosphate [cytosol]
   Genes: WP_018016580.1 or WP_018016634.1 or WP_018017368.1 or WP_018017397.1 or WP_018017840.1

6. Fatty-acid-CoA ligase (dodecanoate transport via vectoral Co-A coupling)
   ATP [cytosol] + Coenzyme A [cytosol] + Dodecanoate (n-C12:0) [periplasm] + H+ [periplasm] => AMP [cytosol] + Dodecanoyl-CoA (n-C12:0CoA) [cytosol] + H+ [cytosol] + Diphosphate [cytosol]
   Genes: WP_018016580.1 or WP_018016634.1 or WP_018017368.1 or WP_018017397.1 or WP_018017840.1

7. Fatty-acid-CoA thioesterase (dodecanoate), EC 3.1.2.2
   Dodecanoyl-CoA (n-C12:0CoA) + H2O => Coenzyme A + Dodecanoate (n-C12:0) + H+  (cytosol)

8. Acyl-[acyl-carrier-protein] synthetase  (n-C12:0), EC 6.2.1.
   Acyl carrier protein + ATP + Dodecanoate (n-C12:0) => AMP + Dodecanoyl-ACP (n-C12:0ACP) + Diphosphate  (cytosol)
   Genes: WP_018016634.1

9. Fatty-acid-CoA ligase (tetradecanoate transport via vectoral Co-A coupling)
   ATP [cytosol] + Coenzyme A [cytosol] + H+ [periplasm] + Tetradecanoate (n-C14:0) [periplasm] => AMP [cytosol] + H+ [cytosol] + Diphosphate [cytosol] + Tetradecanoyl-CoA (n-C14:0CoA) [cytosol]
   Genes: WP_018016580.1 or WP_018016634.1 or WP_018017368.1 or WP_018017397.1 or WP_018017840.1

10. Fatty-acid-CoA thioesterase (tetradecanoate), EC 3.1.2.2
   H2O + Tetradecanoyl-CoA (n-C14:0CoA) => Coenzyme A + H+ + Tetradecanoate (n-C14:0)  (cytosol)
   Genes: WP_018018106.1

11. Acyl-[acyl-carrier-protein] synthetase (n-C14:0), EC 6.2.1.20
   Acyl carrier protein + ATP + Tetradecanoate (n-C14:0) => AMP + Myristoyl-ACP (n-C14:0ACP) + Diphosphate  (cytosol)
   Genes: WP_018016634.1

12. Fatty-acid-CoA ligase (tetradecenoate transport via vectoral Co-A coupling)
   ATP [cytosol] + Coenzyme A [cytosol] + H+ [periplasm] + Tetradecenoate (n-C14:1) [periplasm] => AMP [cytosol] + H+ [cytosol] + Diphosphate [cytosol] + Tetradecenoyl-CoA (n-C14:1CoA) [cytosol]
   Genes: WP_018016580.1 or WP_018016634.1 or WP_018017368.1 or WP_018017397.1 or WP_018017840.1

13. Fatty-acid-CoA thioesterase (tetradecenoate)
   H2O + Tetradecenoyl-CoA (n-C14:1CoA) => Coenzyme A + H+ + Tetradecenoate (n-C14:1)  (cytosol)

14. Acyl-[acyl-carrier-protein] synthetase  (n-C14:1), EC 6.2.1.20
   Acyl carrier protein + ATP + Tetradecenoate (n-C14:1) => AMP + Diphosphate + Cis-tetradec-7-enoyl-[acyl-carrier protein] (n-C14:1)  (cytosol)
   Genes: WP_018016634.1

15. Fatty-acid-CoA ligase (hexadecanoate transport via vectoral Co-A coupling)
   ATP [cytosol] + Coenzyme A [cytosol] + H+ [periplasm] + Hexadecanoate (n-C16:0) [periplasm] => AMP [cytosol] + H+ [cytosol] + Palmitoyl-CoA (n-C16:0CoA) [cytosol] + Diphosphate [cytosol]
   Genes: WP_018016580.1 or WP_018016634.1 or WP_018017368.1 or WP_018017397.1 or WP_018017840.1

16. Fatty-acid-CoA thioesterase (hexadecanoate), EC 3.1.2.22
   H2O + Palmitoyl-CoA (n-C16:0CoA) => Coenzyme A + H+ + Hexadecanoate (n-C16:0)  (cytosol)
   Genes: WP_018018106.1

17. Acyl-[acyl-carrier-protein] synthetase  (n-C16:0), EC 6.2.1.20
   Acyl carrier protein + ATP + Hexadecanoate (n-C16:0) => AMP + Palmitoyl-ACP (n-C16:0ACP) + Diphosphate  (cytosol)
   Genes: WP_018016634.1

18. Fatty-acid-CoA ligase (hexadecenoate transport via vectoral Co-A coupling)
   ATP [cytosol] + Coenzyme A [cytosol] + H+ [periplasm] + Hexadecenoate (n-C16:1) [periplasm] => AMP [cytosol] + H+ [cytosol] + Hexadecenoyl-CoA (n-C16:1CoA) [cytosol] + Diphosphate [cytosol]
   Genes: WP_018016580.1 or WP_018016634.1 or WP_018017368.1 or WP_018017397.1 or WP_018017840.1

19. Fatty-acid-CoA thioesterase (hexadecenoate)
   H2O + Hexadecenoyl-CoA (n-C16:1CoA) => Coenzyme A + H+ + Hexadecenoate (n-C16:1)  (cytosol)
   Genes: WP_018018106.1

20. Acyl-[acyl-carrier-protein] synthetase  (n-C16:1)
   Acyl carrier protein + ATP + Hexadecenoate (n-C16:1) => AMP + Cis-hexadec-9-enoyl-[acyl-carrier protein] (n-C16:1) + Diphosphate  (cytosol)
   Genes: WP_018016634.1

21. Fatty-acid-CoA ligase (octadecanoate transport via vectoral Co-A coupling)
   ATP [cytosol] + Coenzyme A [cytosol] + H+ [periplasm] + Octadecanoate (n-C18:0) [periplasm] => AMP [cytosol] + H+ [cytosol] + Diphosphate [cytosol] + Stearoyl-CoA (n-C18:0CoA) [cytosol]
   Genes: WP_018016580.1 or WP_018016634.1 or WP_018017368.1 or WP_018017397.1 or WP_018017840.1

22. Fatty-acid-CoA thioesterase (octadecanoate), EC 3.1.2.2
   H2O + Stearoyl-CoA (n-C18:0CoA) => Coenzyme A + H+ + Octadecanoate (n-C18:0)  (cytosol)

23. Acyl-[acyl-carrier-protein] synthetase  (n-C18:0), EC 6.2.1.20
   Acyl carrier protein + ATP + Octadecanoate (n-C18:0) => AMP + Octadecanoyl-ACP (n-C18:0ACP) + Diphosphate  (cytosol)
   Genes: WP_018016634.1

24. Fatty-acid-CoA ligase (octadecenoate transport via vectoral Co-A coupling)
   ATP [cytosol] + Coenzyme A [cytosol] + H+ [periplasm] + Octadecenoate (n-C18:1) [periplasm] => AMP [cytosol] + H+ [cytosol] + Octadecenoyl-CoA (n-C18:1CoA) [cytosol] + Diphosphate [cytosol]
   Genes: WP_018016580.1 or WP_018016634.1 or WP_018017368.1 or WP_018017397.1 or WP_018017840.1

25. Fatty-acid-CoA thioesterase (octadecenoate)
   H2O + Octadecenoyl-CoA (n-C18:1CoA) => Coenzyme A + H+ + Octadecenoate (n-C18:1)  (cytosol)

26. Acyl-[acyl-carrier-protein] synthetase  (n-C18:1)
   Acyl carrier protein + ATP + Octadecenoate (n-C18:1) => AMP + Cis-octadec-11-enoyl-[acyl-carrier protein] (n-C18:1) + Diphosphate  (cytosol)
   Genes: WP_018016634.1

27. Fatty-acid-CoA ligase (hexanoate transport via vectoral Co-A coupling)
   ATP [cytosol] + Coenzyme A [cytosol] + H+ [periplasm] + Hexanoate (n-C6:0) [periplasm] => AMP [cytosol] + H+ [cytosol] + Hexanoyl-CoA (n-C6:0CoA) [cytosol] + Diphosphate [cytosol]
   Genes: WP_018016580.1 or WP_018016634.1 or WP_018017368.1 or WP_018017397.1 or WP_018017840.1

28. Fatty-acid-CoA thioesterase (hexanoate)
   H2O + Hexanoyl-CoA (n-C6:0CoA) => Coenzyme A + H+ + Hexanoate (n-C6:0)  (cytosol)

29. Fatty-acid-CoA ligase (octanoate transport via vectoral Co-A coupling)
   ATP [cytosol] + Coenzyme A [cytosol] + H+ [periplasm] + Octanoate (n-C8:0) [periplasm] => AMP [cytosol] + H+ [cytosol] + Octanoyl-CoA (n-C8:0CoA) [cytosol] + Diphosphate [cytosol]
   Genes: WP_018016580.1 or WP_018016634.1 or WP_018017368.1 or WP_018017397.1 or WP_018017840.1

30. Glucosamine-1-phosphate N-acetyltransferase, EC 2.3.1.157
   Acetyl-CoA + D-Glucosamine 1-phosphate => N-Acetyl-D-glucosamine 1-phosphate + Coenzyme A + H+  (cytosol)
   Genes: WP_018017968.1

31. UDP-N-acetylglucosamine diphosphorylase, EC 2.7.7.23
   N-Acetyl-D-glucosamine 1-phosphate + H+ + UTP => Diphosphate + UDP-N-acetyl-D-glucosamine  (cytosol)
   Genes: WP_018017968.1

32. UDP-N-acetylglucosamine 1-carboxyvinyltransferase, EC 2.5.1.7
   Phosphoenolpyruvate + UDP-N-acetyl-D-glucosamine => Phosphate + UDP-N-acetyl-3-O-(1-carboxyvinyl)-D-glucosamine  (cytosol)
   Genes: WP_026157195.1

33. UDP-N-acetylenolpyruvoylglucosamine reductase, EC 1.3.1.98
   H+ + Nicotinamide adenine dinucleotide phosphate - reduced + UDP-N-acetyl-3-O-(1-carboxyvinyl)-D-glucosamine => Nicotinamide adenine dinucleotide phosphate + UDP-N-acetylmuramate  (cytosol)
   Genes: WP_083893930.1

34. UDP-N-acetylmuramoyl-L-alanine synthetase, EC 6.3.2.8
   L-Alanine + ATP + UDP-N-acetylmuramate => ADP + H+ + Phosphate + UDP-N-acetylmuramoyl-L-alanine  (cytosol)
   Genes: WP_018016759.1

35. UDP-N-acetylmuramoyl-L-alanyl-D-glutamate synthetase, EC 6.3.2.9
   ATP + D-Glutamate + UDP-N-acetylmuramoyl-L-alanine => ADP + H+ + Phosphate + UDP-N-acetylmuramoyl-L-alanyl-D-glutamate  (cytosol)
   Genes: WP_018016756.1

36. UDP-N-acetylmuramoyl-L-alanyl-D-glutamyl-meso-2,6-diaminopimelate synthetase, EC 6.3.2.13
   Meso-2,6-Diaminoheptanedioate + ATP + UDP-N-acetylmuramoyl-L-alanyl-D-glutamate => ADP + H+ + Phosphate + UDP-N-acetylmuramoyl-L-alanyl-D-gamma-glutamyl-meso-2,6-diaminopimelate  (cytosol)
   Genes: WP_018016753.1 or WP_040356668.1

37. Alpha-D-glucose cytidylyltransferase, EC 2.7.7.33
   CTP + D-Glucose 1-phosphate + H+ <=> Diphosphate + CDP-glucose  (cytosol)

38. CDP glucose 4 6 dehydratase, EC 4.2.1.45
   CDP-glucose => H2O + CDP-4-dehydro-6-deoxy-D-glucose  (cytosol)

39. CDP 4 dehydro 6 deoxyglucose reductase
   H+ + Nicotinamide adenine dinucleotide - reduced + CDP-4-dehydro-6-deoxy-D-glucose => H2O + Nicotinamide adenine dinucleotide + CDP-4-dehydro-3-6-dideoxy-D-glucose  (cytosol)

40. CDP abequose synthase
   H+ + Nicotinamide adenine dinucleotide - reduced + CDP-4-dehydro-3-6-dideoxy-D-glucose => Nicotinamide adenine dinucleotide + CDP-abequose  (cytosol)

41. Glucose-1-phosphate thymidylyltransferase, EC 2.7.7.24
   DTTP + D-Glucose 1-phosphate + H+ => DTDPglucose + Diphosphate  (cytosol)
   Genes: WP_018017374.1

42. DTDPglucose 4,6-dehydratase, EC 4.2.1.46
   DTDPglucose => DTDP-4-dehydro-6-deoxy-D-glucose + H2O  (cytosol)
   Genes: WP_018017293.1 or WP_018017376.1

43. DTDP-4-dehydrorhamnose 3,5-epimerase, EC 5.1.3.13
   DTDP-4-dehydro-6-deoxy-D-glucose => DTDP-4-dehydro-6-deoxy-L-mannose  (cytosol)

44. DTDP-4-dehydrorhamnose reductase, EC 1.1.1.133
   DTDP-4-dehydro-6-deoxy-L-mannose + H+ + Nicotinamide adenine dinucleotide phosphate - reduced => DTDP-L-rhamnose + Nicotinamide adenine dinucleotide phosphate  (cytosol)
   Genes: WP_018017375.1

45. UTP-glucose-1-phosphate uridylyltransferase (irreversible), EC 2.7.7.9
   D-Glucose 1-phosphate + H+ + UTP => Diphosphate + UDPglucose  (cytosol)
   Genes: WP_018018030.1

46. UDPglucose 6-dehydrogenase, EC 1.1.1.22
   H2O + 2 Nicotinamide adenine dinucleotide + UDPglucose => 3 H+ + 2 Nicotinamide adenine dinucleotide - reduced + UDP-D-glucuronate  (cytosol)
   Genes: WP_040356976.1

47. Glutamine-fructose-6-phosphate transaminase, EC 2.6.1.16
   D-Fructose 6-phosphate + L-Glutamine => D-Glucosamine 6-phosphate + L-Glutamate  (cytosol)
   Genes: WP_026157130.1

48. Phosphoglucosamine mutase, EC 5.4.2.10
   D-Glucosamine 1-phosphate <=> D-Glucosamine 6-phosphate  (cytosol)

49. Glutamate racemase, EC 5.1.1.3
   D-Glutamate <=> L-Glutamate  (cytosol)
   Genes: WP_051059682.1

50. Myo-inositol 1-phosphatase, EC 3.1.3.25
   H2O + 1D-myo-Inositol 1-phosphate => Myo-Inositol + Phosphate  (cytosol)
   Genes: WP_018016801.1

51. O-antigen Acetyl-Transferase
   Acetyl-CoA + Undecaprenyl diphosphate galactose-rhamnose-mannose-abequose => Coenzyme A + Undecaprenyl diphosphate galactose-rhamnose-mannose-abequose-acetyl  (cytosol)

52. Undecaprenyl-diphosphatase
   H2O + Undecaprenyl diphosphate => H+ + Phosphate + Undecaprenyl phosphate  (cytosol)
   Genes: WP_018017051.1

53. GDP-mannose phyrophosphatase, EC 3.6.1.21
   GDP-D-mannose + H2O => GMP + 2 H+ + D-Mannose 1-phosphate  (cytosol)

54. Mannose-1-phosphate guanylyltransferase (GDP), EC 2.7.7.22
   GDP + H+ + D-Mannose 1-phosphate => GDP-D-mannose + Phosphate  (cytosol)
   Genes: WP_026157144.1